MapMan bin: Phytohormone action > signalling peptides > NCRP (non-cysteine-rich-peptide) category > GLV/RGF/CLEL-peptide activity > RGF-peptide receptor (RGFR)
Species: Brassica rapa
Database: MapMan bin assignment (PLAZA 5.0)
Identifier: 11.10.1.8.2
Parent bin: Phytohormone action > signalling peptides > NCRP (non-cysteine-rich-peptide) category > GLV/RGF/CLEL-peptide activity

Genes assigned to this bin (5):
BraA09t36107Z, BraA10t43420Z, BraA05t21284Z, BraA07t28630Z, BraA01t01735Z
